Sulfur relay system - Acidianus manzaensis
KEGG pathway aman04122
Organism: Acidianus manzaensis (Prokaryotes > Archaea > Thermoproteota > Acidianus)
Derived from the reference map by orthology, which does not show that the pathway is active here.
Class: Genetic Information Processing > Folding, sorting and degradation

Interactions and regulation (reference wiring, genes placed by orthology)
  B6F84_03165 [moaX] binds B6F84_10200 [moeB].
  B6F84_03165 [moaX] activates B6F84_03165 [moaX].

Genes
  B6F84_10815: GTP 3',8-cyclase MoaA [K03639; EC 4.1.99.22]
  B6F84_03165: molybdenum cofactor biosynthesis protein MoaD [K21142; EC 2.8.1.12]
  B6F84_10200: thiamine biosynthesis protein ThiF [K21029; EC 2.7.7.80]
  B6F84_06270: cyclic pyranopterin monophosphate synthase MoaC [K03637; EC 4.6.1.17]
  B6F84_02030: molybdenum cofactor biosynthesis protein [K03638; EC 2.7.7.75]
  B6F84_01930: tRNA 4-thiouridine(8) synthase ThiI [K03151; EC 2.8.1.4]
  B6F84_02770: thiamine biosynthesis protein ThiS [K03154]
